Organism: Setaria viridis
Source: MapMan bin assignment (PLAZA 5.0)

Subunit alpha (1):
LOC117848715

Subunit beta (1):
LOC117860506

MapMan bin: Amino acid metabolism > degradation > branched-chain amino acid > leucine > methylcrotonoyl-CoA carboxylase heterodimer
Identifier: 4.2.7.5.1
Parent bin: Amino acid metabolism > degradation > branched-chain amino acid > leucine
Child terms with annotated genes: Amino acid metabolism > degradation > branched-chain amino acid > leucine > methylcrotonoyl-CoA carboxylase heterodimer > subunit alpha (1); Amino acid metabolism > degradation > branched-chain amino acid > leucine > methylcrotonoyl-CoA carboxylase heterodimer > subunit beta (1)
